Target: Arhgap26
Organism: Rattus norvegicus (translated from human by orthology)
Evidence: text mining, prediction, high-throughput screens or automatic expansion of pathway diagrams; not curated as such by hand
Identifier: A0A8I6APL5

Text-mined or predicted regulation:
1. A0A0G2JSI8 regulates transcription of Arhgap26 [HTRIdb, ReMap, DoRothEA confidence D; PMID 20610535]
2. Transcription factors without a cited paper, each regulates transcription of Arhgap26: A0A0A0MY02, A0A0G2JXN7, A0A0G2K331, A0A0G2K7Q3, A0A8I5ZMT2, A0A8I5ZW83, A0A8I5ZY95, A0A8I6ADX8, A0A8I6AE94, A0A8I6AKC1, A0A8I6GBK7, A6HB98, A6HC66, A6HID6, A6HIJ2, A6HJ62, A6HTZ6, A6IHA5, A6ILF7, A6IUK8, A6JDG0, A6JIQ4, A6JL60, A6JX14, A6K0R2, A6K2T4, A6K4S7, A6K7B1, A6KC47, A6KCI3, Arid3a, Arnt, Ascl1, Atf2, Atf3, Atf7, B0BMU5, Batf, Bcl11a, Bhlhe40, Bmal1, Cdx2, Cebpb, Cebpd, Creb1, Crem, E2f6, Ebf1, Elf3, Eomes, Erg, Esrra, Etv1, Etv6, Fli1, Fosl1, Fosl2, Foxj2, Foxk2, Foxm1, Foxp1, Foxp2, Gata1, Gata4, Gata6, Grhl2, Gtf2b, Hinfp, Hmbox1, Hnf1b, Hnf4g, Hoxb7, Hsf1, Ikzf1, Irf1, Irf9, Jun, Jund, Kdm5b, Klf1, Klf5, Klf6, Lyl1, Maf, Mafb, Maff, Mafg, Max, Maz, Mef2a, Mef2c, Meis1, Meis2, Myc, Myod1, Ncoa3, Neurod1, Nfatc1, Nfe2, Nfe2l2, Nfic, Nfkb1, Nfkb2, Nme2, Nr1h2, Nr1h3, Nr2f2, Nr2f6, Nr3c1, Nr4a1, Nr5a2, Onecut1, Otx2, Pax5, Pax8, Pdx1, Pgr, Pknox1, Pou4f2, Prox1, Q6MG87, Rbpj, Rela, Relb, Runx1, Runx2, Runx3, Rxra, Setdb1, Smad1, Smad3, Smad4, Snai2, Sox10, Sox11, Sox13, Sox6, Sp1, Tbp, Tcf12, Tcf3, Tcf7, Tcf7l2, Tead4, Terf1, Terf2, Tfap2a, Tp63, Twist1, Usf2, Yy1, Zeb1, Zeb2, Zfp1007l1, Zfp263, Zfp273l-ps1, Zfp658, Znf143, Znf24, Znf750 [ReMap, DoRothEA confidence D]; A0A8I5ZMQ8, A6IHU9, Egr1, Epas1, Esr1, Ets1, Fos, Foxa1, Gata2, Gata3, Hnf4a, Mitf, Spi1, Tal1, Tfap2c, Tp53 [PAZAR, ReMap, DoRothEA confidence B]; Bcl6, Foxo1, Prdm1, Stat5b [ARACNe-GTEx, ReMap, DoRothEA confidence C]